A KEGG organism pathway
Organism: Halanaerobium hydrogeniformans (Prokaryotes > Bacteria > Clostridia > Halanaerobium)
Projected from a reference pathway through KEGG orthologs, so not all of it need apply to this organism.

[Reaction sequence 1 (genes listed for only part of it)]
1) D-Glyceraldehyde 3-phosphate => (5-Formylfuran-3-yl)methyl phosphate. (5-Formylfuran-3-yl)methyl phosphate + Orthophosphate + 2 H2O <=> 2 D-Glyceraldehyde 3-phosphate (R10935, EC 4.2.3.153). Catalysed by (5-formylfuran-3-yl)methyl phosphate synthase: Halsa_0951.
2) (5-Formylfuran-3-yl)methyl phosphate => [5-(Aminomethyl)furan-3-yl]methyl phosphate. Reaction R11038. No gene is listed for this step.
3) [5-(Aminomethyl)furan-3-yl]methyl phosphate => [5-(Aminomethyl)furan-3-yl]methyl diphosphate. [5-(Aminomethyl)furan-3-yl]methyl phosphate + ATP <=> [5-(Aminomethyl)furan-3-yl]methyl diphosphate + ADP (R11039, EC 2.7.4.31). Catalysed by 5-(aminomethyl)-3-furanmethanol phosphate kinase: Halsa_0953.
4) New starting compound: L-Tyrosine => Tyramine. Reaction R00736. No gene is listed for this step.
5) Tyramine => gamma-Glutamyltyramine. ATP + Tyramine + L-Glutamate <=> ADP + Orthophosphate + gamma-Glutamyltyramine (R10902, EC 6.3.4.24). Catalysed by tyramine---L-glutamate ligase: Halsa_0958.
6) [5-(Aminomethyl)furan-3-yl]methyl diphosphate + gamma-Glutamyltyramine => (4-{4-[2-(gamma-L-Glutamylamino)ethyl]phenoxymethyl}furan-2-yl)methanamine. [5-(Aminomethyl)furan-3-yl]methyl diphosphate + gamma-Glutamyltyramine <=> (4-{4-[2-(gamma-L-Glutamylamino)ethyl]phenoxymethyl}furan-2-yl)methanamine + Diphosphate (R11040, EC 2.5.1.131). Catalysed by (4-(4-[2-(gamma-L-glutamylamino)ethyl]phenoxymethyl)furan-2-yl)methanamine synthase: Halsa_0952.

[Reaction sequence 2 (genes listed for only part of it)]
1) D-Ribulose 5-phosphate + Formaldehyde => D-arabino-Hex-3-ulose 6-phosphate. Reaction R05338. No gene is listed for this step.
2) D-arabino-Hex-3-ulose 6-phosphate => D-Fructose 6-phosphate. Reaction R05339. No gene is listed for this step.
3) D-Fructose 6-phosphate => D-Fructose 1,6-bisphosphate. ATP + D-Fructose 6-phosphate <=> ADP + D-Fructose 1,6-bisphosphate (R00756, EC 2.7.1.11). Catalysed by 6-phosphofructokinase 1: Halsa_1817; 6-phosphofructokinase 2: Halsa_1502; ATP-dependent phosphofructokinase / diphosphate-dependent phosphofructokinase: Halsa_0309.
4) D-Fructose 1,6-bisphosphate <=> D-Glyceraldehyde 3-phosphate. D-Fructose 1,6-bisphosphate <=> Glycerone phosphate + D-Glyceraldehyde 3-phosphate (R01068, EC 4.1.2.13). Catalysed by fructose-bisphosphate aldolase, class I: Halsa_0310, Halsa_0314; fructose-bisphosphate aldolase, class II: Halsa_0384.

[Further reactions]
Glycine => L-Serine. 5,10-Methylenetetrahydrofolate + Glycine + H2O <=> Tetrahydrofolate + L-Serine (R00945, EC 2.1.2.1). Catalysed by glycine hydroxymethyltransferase: Halsa_0831.
Hydroxypyruvate => D-Glycerate. D-Glycerate + NAD+ <=> Hydroxypyruvate + NADH + H+ (R01388, EC 1.1.1.29). Catalysed by glycerate dehydrogenase: Halsa_2088.
2-Phospho-D-glycerate <=> Phosphoenolpyruvate. 2-Phospho-D-glycerate <=> Phosphoenolpyruvate + H2O (R00658, EC 4.2.1.11). Catalysed by enolase 1/2/3: Halsa_0846.
CO2 => Formylmethanofuran. Formylmethanofuran + 2 Oxidized ferredoxin + H2O <=> Methanofuran + 2 Reduced ferredoxin + CO2 + 2 H+ (R03015, EC 1.2.7.12). Catalysed by formylmethanofuran dehydrogenase subunit A: Halsa_0944; formylmethanofuran dehydrogenase subunit B: Halsa_0943; formylmethanofuran dehydrogenase subunit C: Halsa_0946; formylmethanofuran dehydrogenase subunit D: Halsa_0942.
Formylmethanofuran => 5-Formyl-5,6,7,8-tetrahydromethanopterin. Formylmethanofuran + 5,6,7,8-Tetrahydromethanopterin <=> Methanofuran + 5-Formyl-5,6,7,8-tetrahydromethanopterin (R03390, EC 2.3.1.101). Catalysed by formylmethanofuran--tetrahydromethanopterin N-formyltransferase: Halsa_0945.
5-Formyl-5,6,7,8-tetrahydromethanopterin <=> 5,10-Methenyltetrahydromethanopterin. 5,10-Methenyltetrahydromethanopterin + H2O <=> 5-Formyl-5,6,7,8-tetrahydromethanopterin + H+ (R03464, EC 3.5.4.27). Catalysed by methenyltetrahydromethanopterin cyclohydrolase: Halsa_0947.
Acetate <=> Acetyl phosphate. ATP + Acetate <=> ADP + Acetyl phosphate (R00315, EC 2.7.2.1). Catalysed by acetate kinase: Halsa_1000, Halsa_1555.
Acetyl phosphate <=> Acetyl-CoA. Acetyl-CoA + Orthophosphate <=> CoA + Acetyl phosphate (R00230, EC 2.3.1.8). Catalysed by phosphate acetyltransferase: Halsa_1556.
(2R)-O-Phospho-3-sulfolactate => (2R)-3-Sulfolactate. (2R)-O-Phospho-3-sulfolactate + H2O <=> (2R)-3-Sulfolactate + Orthophosphate (R05789, EC 3.1.3.71). Catalysed by 2-phosphosulfolactate phosphatase: Halsa_0133.
D-Fructose 1,6-bisphosphate => D-Fructose 6-phosphate. D-Fructose 1,6-bisphosphate + H2O <=> D-Fructose 6-phosphate + Orthophosphate (R00762, EC 3.1.3.11). Catalysed by fructose-1,6-bisphosphatase III: Halsa_1169.
3-Phospho-D-glycerate => 3-Phosphonooxypyruvate. 3-Phospho-D-glycerate + NAD+ <=> 3-Phosphonooxypyruvate + NADH + H+ (R01513, EC 1.1.1.95). Catalysed by D-3-phosphoglycerate dehydrogenase / 2-oxoglutarate reductase: Halsa_1988.
L-Serine => 5,10-Methylenetetrahydromethanopterin. L-Serine + 5,6,7,8-Tetrahydromethanopterin <=> 5,10-Methylenetetrahydromethanopterin + Glycine + H2O (R09099, EC 2.1.2.1). Catalysed by glycine hydroxymethyltransferase: Halsa_0831.
5,10-Methylenetetrahydromethanopterin => 5,10-Methenyltetrahydromethanopterin. 5,10-Methylenetetrahydromethanopterin + NADP+ <=> 5,10-Methenyltetrahydromethanopterin + NADPH (R08059, EC 1.5.1.-). Catalysed by methylenetetrahydrofolate/methylenetetrahydromethanopterin dehydrogenase (NADP+): Halsa_0940.
2-Phospho-D-glycerate <=> 3-Phospho-D-glycerate (R01518, EC 5.4.2.11, 5.4.2.12). Catalysed by 2,3-bisphosphoglycerate-dependent phosphoglycerate mutase: Halsa_1755; 2,3-bisphosphoglycerate-independent phosphoglycerate mutase: Halsa_0845.
Formylmethanofuran => Formate. Formylmethanofuran + H2O <=> Formate + Methanofuran (R08060, EC 1.2.7.12). Catalysed by formylmethanofuran dehydrogenase subunit A: Halsa_0944; formylmethanofuran dehydrogenase subunit B: Halsa_0943; formylmethanofuran dehydrogenase subunit C: Halsa_0946; formylmethanofuran dehydrogenase subunit D: Halsa_0942.
Methylamine => N-Methyl-L-glutamate. Methylamine + L-Glutamate <=> Ammonia + N-Methyl-L-glutamate (R01586, EC 2.1.1.21). Catalysed by methylamine---glutamate N-methyltransferase subunit A: Halsa_0205; methylamine---glutamate N-methyltransferase subunit B: Halsa_0206; methylamine---glutamate N-methyltransferase subunit C: Halsa_0207.

Name of this pathway: Methane metabolism - Halanaerobium hydrogeniformans
KEGG pathway has00680
Class: Metabolism > Energy metabolism
